A KEGG organism pathway
Organism: Pecten maximus (king scallop) (Eukaryotes > Animals > other Protostomes > Mollusks)
The steps and any description are KEGG's general ones. This genome's genes are matched to them by orthology.

Reactions
  Delta7-Avenasterol => 5-Dehydroavenasterol. Delta7-Avenasterol + 2 Ferrocytochrome b5 + Oxygen + 2 H+ <=> 5-Dehydroavenasterol + 2 Ferricytochrome b5 + 2 H2O (R07486, EC 1.14.19.20). Catalysed by Delta7-sterol 5-desaturase: 117322145.
  5-Dehydroavenasterol <=> Isofucosterol (R07487, EC 1.3.1.21). Catalysed by 7-dehydrocholesterol reductase: 117326295, 117328004.
  Isofucosterol => beta-Sitosterol. Isofucosterol + NADPH + H+ <=> beta-Sitosterol + NADP+ (R07488, EC 1.3.1.-). Catalysed by Delta24-sterol reductase: 117325907.
  Episterol => 5-Dehydroepisterol. Episterol + 2 Ferrocytochrome b5 + Oxygen + 2 H+ <=> 5-Dehydroepisterol + 2 Ferricytochrome b5 + 2 H2O (R07491, EC 1.14.19.20). Catalysed by Delta7-sterol 5-desaturase: 117322145.
  5-Dehydroepisterol <=> 24-Methylenecholesterol (R07492, EC 1.3.1.21). Catalysed by 7-dehydrocholesterol reductase: 117326295, 117328004.
  24-Methylenecholesterol => Campesterol. 24-Methylenecholesterol + NADPH + H+ <=> Campesterol + NADP+ (R07493, EC 1.3.1.-). Catalysed by Delta24-sterol reductase: 117325907.
  4,4-Dimethyl-5alpha-cholesta-8,14,24-trien-3beta-ol => 14-Demethyllanosterol. 14-Demethyllanosterol + NADP+ <=> 4,4-Dimethyl-5alpha-cholesta-8,14,24-trien-3beta-ol + NADPH + H+ (R05639, EC 1.3.1.70). Catalysed by Delta14-sterol reductase (lamin-B receptor): 117321823, 117321824, 117323876.
  3-Keto-4-methylzymosterol => 4alpha-Methylzymosterol. 3-Keto-4-methylzymosterol + NADPH + H+ <=> 4alpha-Methylzymosterol + NADP+ (R07495, EC 1.1.1.270). Catalysed by 17beta-estradiol 17-dehydrogenase / 3beta-hydroxysteroid 3-dehydrogenase: 117343915.
  Zymosterone => Zymosterol. Zymosterone + NADPH + H+ <=> Zymosterol + NADP+ (R12405, EC 1.1.1.270). Catalysed by 17beta-estradiol 17-dehydrogenase / 3beta-hydroxysteroid 3-dehydrogenase: 117343915.
  Zymosterol <=> 5alpha-Cholest-8-en-3beta-ol. Zymosterol + NADPH + H+ <=> 5alpha-Cholest-8-en-3beta-ol + NADP+ (R07498, EC 1.3.1.72). Catalysed by Delta24-sterol reductase: 117325907.
  Lathosterol => 7-Dehydrocholesterol. Lathosterol + 2 Ferrocytochrome b5 + Oxygen + 2 H+ <=> 7-Dehydrocholesterol + 2 Ferricytochrome b5 + 2 H2O (R07215, EC 1.14.19.20). Catalysed by Delta7-sterol 5-desaturase: 117322145.
  7-Dehydrocholesterol => Cholesterol. Cholesterol + NAD+ <=> 7-Dehydrocholesterol + NADH + H+ (R01451, EC 1.3.1.21). Catalysed by 7-dehydrocholesterol reductase: 117326295, 117328004.
  7-Dehydrocholesterol => Cholesterol. Cholesterol + NADP+ <=> 7-Dehydrocholesterol + NADPH + H+ (R01456, EC 1.3.1.21). Catalysed by 7-dehydrocholesterol reductase: 117326295, 117328004.
  Episterol => 5,7,24(28)-Ergostatrienol. Episterol + 2 Ferrocytochrome b5 + Oxygen + 2 H+ <=> 5,7,24(28)-Ergostatrienol + 2 Ferricytochrome b5 + 2 H2O (R07505). Catalysed by Delta7-sterol 5-desaturase: 117322145.
  24-Methylenecholesterol => 24-epi-Campesterol. 24-Methylenecholesterol + NADPH + H+ <=> 24-epi-Campesterol + NADP+ (R11096, EC 1.3.1.-). Catalysed by Delta24-sterol reductase: 117325907.
  Lanosterol <=> 24,25-Dihydrolanosterol. Lanosterol + NADPH + H+ <=> 24,25-Dihydrolanosterol + NADP+ (R03689, EC 1.3.1.72). Catalysed by Delta24-sterol reductase: 117325907.
  14-Demethyllanosterol <=> 4,4-Dimethyl-5alpha-cholesta-8-en-3beta-ol. 14-Demethyllanosterol + NADPH + H+ <=> 4,4-Dimethyl-5alpha-cholesta-8-en-3beta-ol + NADP+ (R07499, EC 1.3.1.72). Catalysed by Delta24-sterol reductase: 117325907.
  7-Dehydrodesmosterol <=> 7-Dehydrocholesterol. 7-Dehydrodesmosterol + NADPH + H+ <=> 7-Dehydrocholesterol + NADP+ (R07507, EC 1.3.1.72). Catalysed by Delta24-sterol reductase: 117325907.
  Lathosterol <=> 5alpha-Cholesta-7,24-dien-3beta-ol. Lathosterol + NADP+ <=> 5alpha-Cholesta-7,24-dien-3beta-ol + NADPH + H+ (R05703, EC 1.3.1.72). Catalysed by Delta24-sterol reductase: 117325907.
  Cholesterol <=> Desmosterol. Cholesterol + NADP+ <=> Desmosterol + H+ + NADPH (R01457, EC 1.3.1.72). Catalysed by Delta24-sterol reductase: 117325907.
  Cholesterol <=> Cholesterol ester. Acyl-CoA + Cholesterol <=> CoA + Cholesterol ester (R01461, EC 2.3.1.26). Catalysed by sterol O-acyltransferase: 117343927.
  Cholesterol ester => Cholesterol. Cholesterol ester + H2O <=> Cholesterol + Fatty acid (R01462, EC 3.1.1.13). Catalysed by lysosomal acid lipase/cholesteryl ester hydrolase: 117334371, 117327454, 117327767; bile salt-stimulated lipase: 117326484, 117316909.

Compounds on the reference map, across all species
Cholesterol; trans,trans-Farnesyl diphosphate; Squalene; (S)-2,3-Epoxysqualene; 7-Dehydrocholesterol; Lathosterol; Calcidiol; Calcitriol; Ergosterol; Lanosterol; beta-Sitosterol; Campesterol; Desmosterol; Cycloartenol; Obtusifoliol; Cycloeucalenol; Cholesterol ester; Presqualene diphosphate; 5alpha-Cholest-8-en-3beta-ol; Fecosterol; 4alpha-Methylzymosterol; 7-Dehydrodesmosterol; 14-Demethyllanosterol; 24,25-Dihydrolanosterol; Zymosterol; 5alpha-Cholesta-7,24-dien-3beta-ol; Ergosta-5,7,22,24(28)-tetraen-3beta-ol; Vitamin D2; Stigmasterol; Vitamin D3; Secalciferol; Brassicasterol; Isofucosterol; 24-Methylidenecycloartanol; 4,4-Dimethyl-5alpha-cholesta-8,14,24-trien-3beta-ol; 4alpha-Methyl-5alpha-ergosta-8,14,24(28)-trien-3beta-ol; 24-Methylenelophenol; 24-Ethylidenelophenol; 4alpha-Methylfecosterol; Episterol; 5-Dehydroepisterol; 24-Methylenecholesterol; Delta7-Avenasterol; 5-Dehydroavenasterol; 4alpha-Methylzymosterol-4-carboxylate; 3-Keto-4-methylzymosterol; 4,4-Dimethyl-5alpha-cholesta-8-en-3beta-ol; Calcitetrol; 24-epi-Campesterol; 4alpha-Carboxy-5alpha-cholesta-8,24-dien-3beta-ol; 3beta-Hydroxy-4beta,14alpha-dimethyl-9beta,19-cyclo-5alpha-ergost-24(24(1))-en-4alpha-carboxylate; 3beta-Hydroxyergosta-7,24(24(1))-dien-4alpha-carboxylate; 4alpha-Carboxy-stigmasta-7,24(24(1))-dien-3beta-ol; Cycloeucalenone; Episterone; Avenastenone; Zymosterone

This pathway is Steroid biosynthesis - Pecten maximus (king scallop).
KEGG pathway pmax00100
Class: Metabolism > Lipid metabolism

Related pathways
  Terpenoid backbone biosynthesis
